Cell wall > lignin > monolignol conjugation and polymerization > p-coumaroyl-CoA:monolignol transferase (PMT)
Arabidopsis thaliana, MapMan bin assignment (Mercator4 X4, Ensembl Plants 39)

Identifier: 21.6.2.1
Parent bin: Cell wall > lignin > monolignol conjugation and polymerization

Genes assigned to this bin (1):
- AT3G62160 (HXXXD-type acyl-transferase family protein)
